IMP biosynthesis via de novo pathway in Rhodinocichla rosea

Class: Purine metabolism. Proteins placed by automatic annotation (unreviewed entries).

Sub-pathway: 5-amino-1-(5-phospho-D-ribosyl)imidazole from N(2)-formyl-N(1)-(5-phospho-D-ribosyl)glycinamide
Step 2 of 2: phosphoribosylformylglycinamidine cyclo-ligase (EC 6.3.3.1); phosphoribosylamine--glycine ligase (EC 6.3.4.13); phosphoribosylglycinamide formyltransferase 1 (EC 2.1.2.2). Genes: Gart_0 (RHOROS_R13373, A0A7K8SAZ6)
  2-formamido-N(1)-(5-O-phospho-beta-D-ribosyl)acetamidine + ATP = 5-amino-1-(5-phospho-beta-D-ribosyl)imidazole + ADP + phosphate + H(+) [RHEA:23032]
  5-phospho-beta-D-ribosylamine + glycine + ATP = N(1)-(5-phospho-beta-D-ribosyl)glycinamide + ADP + phosphate + H(+) [RHEA:17453]
  N(1)-(5-phospho-beta-D-ribosyl)glycinamide + (6R)-10-formyltetrahydrofolate = N(2)-formyl-N(1)-(5-phospho-beta-D-ribosyl)glycinamide + (6S)-5,6,7,8-tetrahydrofolate + H(+) [RHEA:15053]

Sub-pathway: 5-amino-1-(5-phospho-D-ribosyl)imidazole-4-carboxamide from 5-amino-1-(5-phospho-D-ribosyl)imidazole-4-carboxylate
Step 2 of 2: adenylosuccinate lyase (EC 4.3.2.2). Genes: Adsl (RHOROS_R08239, A0A7K8RXM0)
  N(6)-(1,2-dicarboxyethyl)-AMP = fumarate + AMP [RHEA:16853]
  (2S)-2-[5-amino-1-(5-phospho-beta-D-ribosyl)imidazole-4-carboxamido]succinate = 5-amino-1-(5-phospho-beta-D-ribosyl)imidazole-4-carboxamide + fumarate [RHEA:23920]

Sub-pathway: IMP from 5-formamido-1-(5-phospho-D-ribosyl)imidazole-4-carboxamide
Step 1 of 1: IMP cyclohydrolase (EC 3.5.4.10); phosphoribosylaminoimidazolecarboxamide formyltransferase (EC 2.1.2.3). Genes: Atic (RHOROS_R13232, A0A7K8RW95)
  IMP + H2O = 5-formamido-1-(5-phospho-D-ribosyl)imidazole-4-carboxamide [RHEA:18445]
  (6R)-10-formyltetrahydrofolate + 5-amino-1-(5-phospho-beta-D-ribosyl)imidazole-4-carboxamide = 5-formamido-1-(5-phospho-D-ribosyl)imidazole-4-carboxamide + (6S)-5,6,7,8-tetrahydrofolate [RHEA:22192]
  10-formyldihydrofolate + 5-amino-1-(5-phospho-beta-D-ribosyl)imidazole-4-carboxamide = 5-formamido-1-(5-phospho-D-ribosyl)imidazole-4-carboxamide + 7,8-dihydrofolate [RHEA:59144]

Not placed at a step:
Other members. Genes: Airc (RHOROS_R11732, A0A7K8S2N9), Gart_1 (RHOROS_R13455, A0A7K8SAW1)
